MapMan bin: Protein translocation > chloroplast > inner envelope TIC translocation system > redox regulon complex > component Tic62
Species: Zea mays
Database: MapMan bin assignment (MapMan store resource 537)
Identifier: 23.1.3.5.3
Parent bin: Protein translocation > chloroplast > inner envelope TIC translocation system > redox regulon complex

Genes assigned to this bin (1):
- LOC100281300 (tic62 protein)
